O-glycan degradation in Aggregatibacter aphrophilus F0387
Subsystem of AGORA2 Aggregatibacter aphrophilus F0387, a genome-scale metabolic model of Aggregatibacter aphrophilus F0387, version 2.01. It holds 4 reactions and 1 gene.

reaction | equation | compartment | EC | gene rule | PMID
GD1BS: GD1b synthase | CMP-N-acetyl-beta-neuraminate(2-) + ganglioside GM1 <=> CMP + GD1b + H+ | cytosol | - | HMPREF9335_RS09495 | -
GD2S: GD2 synthase | N-Acetyl-D-galactosaminyl-1,4-beta-N-acetylneuraminyl-2,3-alpha-D- galactosyl-1,4-beta-D-glucosylceramide + CMP-N-acetyl-beta-neuraminate(2-) <=> CMP + GD2 + H+ | cytosol | - | HMPREF9335_RS09495 | -
GQ1S: GQ1 synthase | CMP-N-acetyl-beta-neuraminate(2-) + GT1a <=> CMP + GQ1 + H+ | cytosol | - | HMPREF9335_RS09495 | -
GT1BS: GT1b synthase | CMP-N-acetyl-beta-neuraminate(2-) + N-acetylneuraminosyl-D-galactosyl-N-acetyl-D-galactosaminyl-(N-acetylneuraminosyl)-D-galactosyl-D-glucosylceramide dianion <=> CMP + GT1b + H+ | cytosol | - | HMPREF9335_RS09495 | -